Riboflavin biosynthesis in Allopseudospirillum japonicum

Class: Cofactor biosynthesis. Proteins placed by automatic annotation (unreviewed entries).

Sub-pathway: 2-hydroxy-3-oxobutyl phosphate from D-ribulose 5-phosphate
Step 1 of 1: 3,4-dihydroxy-2-butanone-4-phosphate synthase (EC 4.1.99.12). Genes: ribB (SAMN05421831_11523, A0A1H6UC44)
  D-ribulose 5-phosphate = (2S)-2-hydroxy-3-oxobutyl phosphate + formate + H(+) [RHEA:18457]

Sub-pathway: 5-amino-6-(D-ribitylamino)uracil from GTP
Step 1 of 4: GTP cyclohydrolase II (EC 3.5.4.25). Genes: ribA (SAMN05421831_10267, A0A1H6R156)
  GTP + 4 H2O = 2,5-diamino-6-hydroxy-4-(5-phosphoribosylamino)-pyrimidine + formate + 2 phosphate + 3 H(+) [RHEA:23704]
Step 2 of 4: diaminohydroxyphosphoribosylaminopyrimidine deaminase (EC 3.5.4.26); 5-amino-6-(5-phosphoribosylamino)uracil reductase (EC 1.1.1.193). Genes: SAMN05421831_11524 (A0A1H6UJ92)
  2,5-diamino-6-hydroxy-4-(5-phosphoribosylamino)-pyrimidine + H2O + H(+) = 5-amino-6-(5-phospho-D-ribosylamino)uracil + NH4(+) [RHEA:21868]
  5-amino-6-(5-phospho-D-ribitylamino)uracil + NADP(+) = 5-amino-6-(5-phospho-D-ribosylamino)uracil + NADPH + H(+) [RHEA:17845]

Sub-pathway: riboflavin from 2-hydroxy-3-oxobutyl phosphate and 5-amino-6-(D-ribitylamino)uracil
Step 1 of 2: 6,7-dimethyl-8-ribityllumazine synthase (EC 2.5.1.78). Genes: ribH (SAMN05421831_11522, A0A1H6UEU9)
  (2S)-2-hydroxy-3-oxobutyl phosphate + 5-amino-6-(D-ribitylamino)uracil = 6,7-dimethyl-8-(1-D-ribityl)lumazine + phosphate + 2 H2O + H(+) [RHEA:26152]
